Siroheme biosynthesis in Ureibacillus sinduriensis BLB-1 = JCM 15800

Class: Porphyrin-containing compound metabolism. Proteins placed by automatic annotation (unreviewed entries).

Sub-pathway: sirohydrochlorin from precorrin-2
Step 1 of 1: precorrin-2 dehydrogenase (EC 1.3.1.76). Genes: CD33_18840 (A0A0A3HNA8), CD33_01345 (A0A0A3IUC1)
  precorrin-2 + NAD(+) = sirohydrochlorin + NADH + 2 H(+) [RHEA:15613]
